1-deoxy-D-xylulose 5-phosphate biosynthesis in Allobosea thiooxidans

Class: Metabolic intermediate biosynthesis. Proteins placed by automatic annotation (unreviewed entries).

Sub-pathway: 1-deoxy-D-xylulose 5-phosphate from D-glyceraldehyde 3-phosphate and pyruvate
Step 1 of 1: 1-deoxy-D-xylulose-5-phosphate synthase (EC 2.2.1.7). Genes: dxs (ARD30_10690, A0A0Q3L2W4)
  D-glyceraldehyde 3-phosphate + pyruvate + H(+) = 1-deoxy-D-xylulose 5-phosphate + CO2 [RHEA:12605]
